RNA processing > organelle machinery > RNA modification > C-to-U RNA editing > PPR-type RNA editing factor activities > RNA editing factor (MEF25)
Arabidopsis thaliana, MapMan bin assignment (PLAZA 5.0)

Identifier: 16.11.3.3.4.30
Parent bin: RNA processing > organelle machinery > RNA modification > C-to-U RNA editing > PPR-type RNA editing factor activities

Genes assigned to this bin (1):
- AT3G25060 (Tetratricopeptide repeat (TPR)-like superfamily protein)
